A KEGG organism pathway
Organism: Fructilactobacillus myrtifloralis (Prokaryotes > Bacteria > Bacilli > Fructilactobacillus)
Genes are placed on KEGG's reference pathway by orthology. The organism may not use every step.
Only part of this genome's gene assignments is listed here.

Genes:
* mvk (M3M35_01250): mevalonate kinase [K00869; EC 2.7.1.36]
* M3M35_05025: catalase [K03781; EC 1.11.1.6]

The pathway described above: Peroxisome - Fructilactobacillus myrtifloralis
KEGG pathway fmt04146
Class: Cellular Processes > Transport and catabolism

Peroxisomes are essential organelles that play a key role in redox signalling and lipid homeostasis. They contribute to many crucial metabolic processes such as fatty acid oxidation, biosynthesis of ether lipids and free radical detoxification. The biogenesis of peroxisomes starts with the early peroxins PEX3, PEX16 and PEX19 and proceeds via several steps. The import of membrane proteins into peroxisomes needs PEX19 for recognition, targeting and insertion via docking at PEX3. Matrix proteins in the cytosol are recognized by peroxisomal targeting signals (PTS) and transported to the docking complex at the peroxisomal membrane. Peroxisomes' deficiencies lead to severe and often fatal inherited peroxisomal disorders (PD). PDs are usually classified in two groups. The first group is disorders of peroxisome biogenesis which include Zellweger syndrome, and the second group is single peroxisomal enzyme deficiencies.
